A KEGG organism pathway
Organism: Streptomyces finlayi (Prokaryotes > Bacteria > Actinomycetota > Streptomyces)
Projected from a reference pathway through KEGG orthologs, so not all of it need apply to this organism.

[Reaction sequence 1]
(1) GTP => 2,5-Diamino-6-(5-phospho-D-ribosylamino)pyrimidin-4(3H)-one. GTP + 4 H2O <=> Formate + 2,5-Diamino-6-(5-phospho-D-ribosylamino)pyrimidin-4(3H)-one + 2 Orthophosphate (R00425, EC 3.5.4.25). Catalysed by 3,4-dihydroxy 2-butanone 4-phosphate synthase / GTP cyclohydrolase II: F0344_31300.
(2) 2,5-Diamino-6-(5-phospho-D-ribosylamino)pyrimidin-4(3H)-one => 5-Amino-6-(5'-phosphoribosylamino)uracil. 2,5-Diamino-6-(5-phospho-D-ribosylamino)pyrimidin-4(3H)-one + H2O <=> 5-Amino-6-(5'-phosphoribosylamino)uracil + Ammonia (R03459, EC 3.5.4.26). Catalysed by diaminohydroxyphosphoribosylaminopyrimidine deaminase / 5-amino-6-(5-phosphoribosylamino)uracil reductase: ribD (F0344_31285).
(3) 5-Amino-6-(5'-phosphoribosylamino)uracil => 5-Amino-6-(5'-phospho-D-ribitylamino)uracil. 5-Amino-6-(5'-phospho-D-ribitylamino)uracil + NADP+ <=> 5-Amino-6-(5'-phosphoribosylamino)uracil + NADPH + H+ (R03458, EC 1.1.1.193). Catalysed by diaminohydroxyphosphoribosylaminopyrimidine deaminase / 5-amino-6-(5-phosphoribosylamino)uracil reductase: ribD.
(4) 5-Amino-6-(5'-phospho-D-ribitylamino)uracil => 5-Amino-6-(1-D-ribitylamino)uracil. 5-Amino-6-(5'-phospho-D-ribitylamino)uracil + H2O <=> 5-Amino-6-(1-D-ribitylamino)uracil + Orthophosphate (R07280, EC 3.1.3.104). Catalysed by FMN hydrolase / 5-amino-6-(5-phospho-D-ribitylamino)uracil phosphatase: F0344_20990.
(5) New starting compound: D-Ribulose 5-phosphate => L-3,4-Dihydroxybutan-2-one 4-phosphate. D-Ribulose 5-phosphate <=> L-3,4-Dihydroxybutan-2-one 4-phosphate + Formate (R07281, EC 4.1.99.12). Catalysed by 3,4-dihydroxy 2-butanone 4-phosphate synthase / GTP cyclohydrolase II: F0344_31300.
(6) 5-Amino-6-(1-D-ribitylamino)uracil + L-3,4-Dihydroxybutan-2-one 4-phosphate => 6,7-Dimethyl-8-(D-ribityl)lumazine. 5-Amino-6-(1-D-ribitylamino)uracil + L-3,4-Dihydroxybutan-2-one 4-phosphate <=> 6,7-Dimethyl-8-(D-ribityl)lumazine + 2 H2O + Orthophosphate (R04457, EC 2.5.1.78). Catalysed by 6,7-dimethyl-8-ribityllumazine synthase: F0344_31305.
(7) 6,7-Dimethyl-8-(D-ribityl)lumazine => Riboflavin. 2 6,7-Dimethyl-8-(D-ribityl)lumazine <=> Riboflavin + 5-Amino-6-(1-D-ribitylamino)uracil (R00066, EC 2.5.1.9). Catalysed by riboflavin synthase: F0344_31290.
(8) Riboflavin => FMN. ATP + Riboflavin <=> ADP + FMN (R00549, EC 2.7.1.26). Catalysed by riboflavin kinase / FMN adenylyltransferase: F0344_08390.
(9) FMN => FAD. ATP + FMN <=> Diphosphate + FAD (R00161, EC 2.7.7.2). Catalysed by riboflavin kinase / FMN adenylyltransferase: F0344_08390.

[Further reactions]
- FMN => Riboflavin. FMN + H2O <=> Riboflavin + Orthophosphate (R00548, EC 3.1.3.102). Catalysed by FMN hydrolase / 5-amino-6-(5-phospho-D-ribitylamino)uracil phosphatase: F0344_20990.
- Dimethylallyl phosphate + Reduced FMN => Prenylated FMNH2. Dimethylallyl phosphate + Reduced FMN <=> Prenylated FMNH2 + Orthophosphate (R11225, EC 2.5.1.129). Catalysed by flavin prenyltransferase: F0344_20810.
- FMN => Reduced FMN. Reduced FMN + NADP+ <=> FMN + NADPH + H+ (R05706, EC 1.5.1.38). Catalysed by FMN reductase: F0344_18395.

[Compounds on the reference map, across all species]
FAD; GTP; FMN; D-Ribulose 5-phosphate; Dimethylallyl diphosphate; Riboflavin; Ribitol; Reduced riboflavin; 5-Amino-6-(5'-phosphoribosylamino)uracil; 2,5-Diamino-6-(5-phospho-D-ribosylamino)pyrimidin-4(3H)-one; FADH2; Prenol; Lumichrome; Reduced FMN; Dimethylbenzimidazole; 6,7-Dimethyl-8-(D-ribityl)lumazine; 5-Amino-6-(5'-phospho-D-ribitylamino)uracil; 5-Amino-6-(1-D-ribitylamino)uracil; 7-Hydroxy-6-methyl-8-ribityllumazine; L-3,4-Dihydroxybutan-2-one 4-phosphate; 2-Amino-5-formylamino-6-(5-phospho-D-ribosylamino)pyrimidin-4(3H)-one; 2,5-Diamino-6-(5-phospho-D-ribitylamino)pyrimidin-4(3H)-one; Dimethylallyl phosphate; Prenylated FMNH2

The pathway described above: Riboflavin metabolism - Streptomyces finlayi
KEGG pathway sfiy00740
Class: Metabolism > Metabolism of cofactors and vitamins

[Modules complete in this genome]
- Riboflavin biosynthesis, plants and bacteria, GTP => riboflavin/FMN/FAD (M00125)

[Related pathways]
- Pentose phosphate pathway; Pentose and glucuronate interconversions; Purine metabolism; Porphyrin metabolism; Terpenoid backbone biosynthesis
